Organism: Capsicum annuum
Source: MapMan bin assignment (PLAZA 5.0)

Genes assigned to this bin (1):
- CAN.G184.78

MapMan bin: Cytoskeleton organisation > plastid movement > motility factor (CHUP)
Identifier: 20.5.1
Parent bin: Cytoskeleton organisation > plastid movement
